Type IX secretion/gliding motility system in Dysgonomonas HDW5A

Genome GCF_011299555.1 (Bacteroidota); 15 of 17 orthologous groups present.

- PorK, Type IX secretion system/gliding motility periplasmic component PorK/GldK, forms PorK-PorN ring (COG6063): G7050_RS06650 (WP_166112937.1, 474 aa)
- PorL, Type IX secretion system/gliding motility motor stator component PorL/GldL (COG6064): G7050_RS06655 (WP_166112940.1, 371 aa)
- PorM, Type IX secretion system/gliding motility motor rotor component PorM/GldM (COG6065): G7050_RS06660 (WP_166112943.1, 512 aa)
- PorN, Type IX secretion system/gliding motility periplasmic component PorN/GldN, forms PorK-PorN ring (COG6066): G7050_RS06665 (WP_166112946.1, 356 aa)
- PorP, Outer membrane porin, includes type IX secretion system component PorP/SprF (COG6067): G7050_RS06645 (WP_166112934.1, 311 aa)
- PorQ, Type IX secretion system outer membrane component PorQ (COG6068): G7050_RS13065 (WP_166116112.1, 334 aa)
- PorT, Type IX secretion system outer membrane porin PorT/SprT, contains beta-barrel domain (COG6069): G7050_RS03670 (WP_166111346.1, 441 aa), G7050_RS04470 (WP_166111786.1, 226 aa), G7050_RS05160 (WP_166112147.1, 209 aa), G7050_RS06180 (WP_166112699.1, 200 aa), G7050_RS07355 (WP_166113366.1, 188 aa), G7050_RS08940 (WP_166114160.1, 195 aa), G7050_RS10090 (WP_166114772.1, 202 aa), G7050_RS12495 (WP_166115857.1, 218 aa), G7050_RS12500 (WP_166115859.1, 210 aa), G7050_RS12505 (WP_166115861.1, 222 aa), G7050_RS13045 (WP_166116104.1, 195 aa), G7050_RS14745 (WP_166116788.1, 238 aa), G7050_RS17420 (WP_166117533.1, 250 aa)
- PorU, Type IX secretion system sortase component PorU (COG6070): G7050_RS17365 (WP_166117522.1, 1155 aa)
- PorV, Type IX secretion system outer membrane component PorV/LptO (COG6071): G7050_RS17360 (WP_166117521.1, 388 aa)
- Plug, Type IX secretion system periplasmic plug component (COG6074): G7050_RS14845 (WP_166116821.1, 418 aa)
- PorX, Response regulator PorX of type IX secretion system, combines REC and PglZ domains (COG6076): G7050_RS09330 (WP_166114381.1, 514 aa)
- SprA, Type IX secretion system outer membrane translocon component Sov/SprA (COG6073): G7050_RS03330 (WP_166111185.1, 2490 aa)
- CTD-A, Type IX system secreted protein, contains C-terminal sorting domain type A (COG6083): G7050_RS03455 (WP_166111240.1, 1184 aa), G7050_RS05335 (WP_166112239.1, 360 aa), G7050_RS08505 (WP_166113925.1, 1280 aa), G7050_RS08810 (WP_166114085.1, 1123 aa), G7050_RS09215 (WP_166114318.1, 101 aa), G7050_RS10445 (WP_166114964.1, 909 aa), G7050_RS10505 (WP_166114992.1, 804 aa), G7050_RS11695 (WP_166115563.1, 111 aa), G7050_RS16610 (WP_166117385.1, 566 aa), G7050_RS17200 (WP_166117496.1, 261 aa), G7050_RS17395 (WP_166117528.1, 1188 aa)
- CTD-B, Type IX system secreted protein, contains C-terminal sorting domain type B (COG6085): G7050_RS02045 (WP_166110482.1, 431 aa)
- CTD-C, Type IX system secreted protein, contains C-terminal sorting domain type C (COG6086): G7050_RS10065 (WP_166114758.1, 1510 aa)
Not found in this genome: PorW (COG6072), SprB (COG6075)
